UDP-alpha-D-glucuronate biosynthesis in Agromyces ramosus

Class: Nucleotide-sugar biosynthesis. Proteins placed by automatic annotation (unreviewed entries).

Sub-pathway: UDP-alpha-D-glucuronate from UDP-alpha-D-glucose
Step 1 of 1: UDP-glucose 6-dehydrogenase (EC 1.1.1.22). Genes: EV187_0489 (A0A4Q7MIK9), EV187_0485 (A0A4V2EZY0)
  UDP-alpha-D-glucose + 2 NAD(+) + H2O = UDP-alpha-D-glucuronate + 2 NADH + 3 H(+) [RHEA:23596]
